Clusters of the STRING functional association network
Organism: Faecalibacterium duncaniae

Mixed, incl. Translation regulation, and Nucleotide-binding alpha-beta plait domain superfamily: rplM, rplA, EEU96432.1, rpmC, rplW, rplC
Mixed, incl. Nuclease, and RNA methyltransferase activity: EEU98289.1, EEU98290.1, EEU98291.1, EEU98293.1, EEU98294.1, EEU98296.1, EEU98297.1, rsmI, uppP, EEU97120.1, EEU97121.1, rnj, EEU96693.1, EEU96424.1, EEU96425.1, EEU95891.1, EEU95892.1, EEU95893.1, EEU95895.1, tmcAL, rny, EEU95591.1, EEU95592.1, EEU95596.1, EEU95597.1, EEU95598.1, EEU95599.1, EEU95180.1, EEU95181.1, EEU95182.1, EEU95183.1, EEU95190.1, EEU95191.1, EEU95192.1, recD2, EEU94936.1
Mixed, incl. Exonuclease, and DHH phosphoesterase superfamily: uppP, EEU97120.1, EEU97121.1, rnj, EEU96693.1, EEU95891.1, EEU95892.1, EEU95893.1, EEU95895.1, tmcAL, EEU95591.1, EEU95592.1, EEU95596.1, EEU95597.1, EEU95598.1, EEU95599.1, EEU95180.1, EEU95181.1, EEU95182.1, EEU95183.1, EEU95190.1, recD2, EEU94936.1
Mixed, incl. PD-(D/E)XK nuclease superfamily, and DHH phosphoesterase superfamily: uppP, EEU97120.1, EEU97121.1, rnj, tmcAL, EEU95180.1, EEU95181.1, EEU95182.1, EEU95183.1, EEU95190.1, recD2, EEU94936.1
Mixed, incl. PD-(D/E)XK nuclease superfamily, and RNA capping: EEU95180.1, EEU95181.1, EEU95182.1, EEU95183.1, EEU95190.1, EEU94936.1
Mixed, incl. DHH phosphoesterase superfamily, and Cytidylyltransferase-like: uppP, EEU97120.1, EEU97121.1, rnj, tmcAL, recD2
Mostly uncharacterized, incl. Cysteine synthase activity, and DNA replication initiation: EEU96693.1, EEU95891.1, EEU95892.1, EEU95893.1, EEU95895.1, EEU95591.1, EEU95592.1, EEU95596.1, EEU95597.1, EEU95598.1, EEU95599.1
Mixed, incl. DNA replication initiation, and tRNA (adenine) methyltransferase activity: EEU96693.1, EEU95891.1, EEU95892.1, EEU95893.1, EEU95895.1, EEU95591.1
Mixed, incl. Cysteine synthase activity, and Enzyme regulator activity: EEU95592.1, EEU95596.1, EEU95597.1, EEU95598.1, EEU95599.1
Mixed, incl. HDIG domain, and Methyltransferase domain: EEU98291.1, EEU98293.1, EEU98294.1, EEU98296.1, EEU98297.1, rsmI, rny
Mixed, incl. Phosphate ion transport, and PASTA domain: EEU98166.1, EEU98168.1, EEU98169.1, pstB, pstA, pstC, EEU98173.1, pstS, EEU97569.1, rlmH, EEU96213.1, EEU96214.1, EEU96215.1, EEU96216.1, EEU96217.1, EEU96218.1, EEU96220.1, EEU96184.1, EEU96185.1, EEU96186.1, EEU95645.1, EEU95646.1
Mixed, incl. PASTA domain, and RNA methylation: rlmH, EEU96213.1, EEU96214.1, EEU96215.1, EEU96216.1, EEU96217.1, EEU96218.1, EEU96220.1, EEU96184.1, EEU96185.1, EEU96186.1
Mixed, incl. PASTA domain, and YefM-like superfamily: EEU96213.1, EEU96214.1, EEU96215.1, EEU96216.1, EEU96217.1, EEU96218.1
Mixed, incl. 16S rRNA methyltransferase RsmB/F, and rRNA methyltransferase activity: rlmH, EEU96220.1, EEU96184.1, EEU96185.1, EEU96186.1
Phosphate ion transport, and Hexapeptide transferase, conserved site: EEU98166.1, EEU98168.1, EEU98169.1, pstB, pstA, pstC, EEU98173.1, pstS, EEU97569.1, EEU95645.1, EEU95646.1
Inorganic phosphate transmembrane transporter activity, and PBP domain: pstB, pstA, pstC, pstS, EEU97569.1
Mostly uncharacterized, incl. Elp3/MiaA/NifB-like, radical SAM core domain, and Zinc-ribbon domain: EEU98175.1, EEU98180.1, prmA, EEU98182.1, EEU98036.1, yqeV, EEU96689.1, EEU96690.1, EEU96540.1, EEU96541.1, EEU96542.1, EEU96543.1, EEU96545.1, dacA, EEU96550.1, EEU96551.1, EEU96552.1, EEU96553.1, recJ, dtd, EEU96557.1, hemZ, EEU96560.1
Mostly uncharacterized, incl. Anaerobic coproporphyrinogen-III oxidase, and Zinc-ribbon domain: EEU98036.1, EEU96540.1, EEU96541.1, EEU96542.1, EEU96543.1, EEU96545.1, dacA, EEU96550.1, EEU96551.1, EEU96552.1, EEU96553.1, recJ, dtd, EEU96557.1, hemZ, EEU96560.1
Mixed, incl. Zinc-ribbon domain, and FAD dependent protein: EEU96545.1, dacA, EEU96550.1, EEU96551.1, EEU96552.1, EEU96553.1, recJ, dtd, EEU96557.1, EEU96560.1
Mixed, incl. FAD dependent protein, and D-amino acid metabolic process: EEU96551.1, EEU96552.1, EEU96553.1, recJ, dtd
Mixed, incl. Methylthiotransferase, conserved site, and PUA-like superfamily: EEU98175.1, EEU98180.1, prmA, EEU98182.1, yqeV
Mixed, incl. Proline biosynthesis, and Methylglyoxal synthase: EEU96968.1, mgsA, mgsA-2, EEU96788.1, proA, proB, EEU96791.1, proC, EEU96793.1, EEU96794.1, EEU96795.1
Proline biosynthesis: EEU96788.1, proA, proB, EEU96791.1, proC
Mixed, incl. tRNA threonylcarbamoyladenosine modification, and Programmed cell death: tsaD, EEU97425.1, EEU97426.1, EEU97427.1, EEU97428.1, EEU97429.1, EEU97431.1, EEU97432.1, yeaZ, EEU97148.1, EEU97149.1
Programmed cell death, and Zinc chaperone CobW-like, C-terminal: EEU97425.1, EEU97426.1, EEU97427.1, EEU97428.1, EEU97429.1
Mixed, incl. Glycolysis / Gluconeogenesis, and Phosphotransferase system (PTS): EEU98102.1, EEU98105.1, EEU98106.1, EEU98176.1, nagA, nagB, EEU98179.1, EEU98183.1, EEU98233.1, EEU98063.1, glmM, ptbA, EEU97748.1, ptsP, EEU97761.1, EEU97640.1, pfkB, EEU97642.1, pyk, tpiA, pgk, gap, eno, EEU97399.1, EEU97400.1, uxuA, eda, EEU97408.1, kduI, EEU97410.1, EEU97418.1, EEU97419.1, EEU97420.1, uxaC, rpiB, EEU97194.1, EEU97195.1, EEU97189.1, glmS, EEU96753.1, pgi, EEU96632.1, EEU96539.1, EEU95984.1, EEU95985.1, pfp, pfp-2, EEU95643.1, rpe, fba, fbp, EEU94977.1, pfkA, EEU94905.1, EEU94907.1
Mixed, incl. Pentose phosphate pathway, and Import across plasma membrane: EEU98105.1, EEU98106.1, EEU98179.1, EEU98183.1, EEU98233.1, EEU98063.1, ptbA, ptsP, EEU97761.1, EEU97640.1, pfkB, EEU97642.1, pyk, tpiA, pgk, gap, eno, EEU97400.1, uxuA, eda, EEU97408.1, kduI, EEU97410.1, EEU97418.1, EEU97419.1, EEU97420.1, uxaC, rpiB, EEU97194.1, EEU97195.1, EEU97189.1, pgi, EEU96632.1, EEU96539.1, EEU95984.1, EEU95985.1, pfp, pfp-2, EEU95643.1, rpe, fba, fbp, EEU94977.1, pfkA, EEU94905.1, EEU94907.1
Glycolysis / Gluconeogenesis, and Import across plasma membrane: EEU98105.1, EEU98106.1, EEU98179.1, EEU98183.1, EEU98233.1, EEU98063.1, ptbA, ptsP, EEU97761.1, EEU97640.1, pfkB, EEU97642.1, pyk, tpiA, pgk, gap, eno, EEU97418.1, rpiB, EEU97194.1, EEU97195.1, EEU97189.1, pgi, EEU96632.1, EEU96539.1, EEU95984.1, EEU95985.1, pfp, pfp-2, EEU95643.1, rpe, fba, fbp, pfkA, EEU94905.1, EEU94907.1
Glycolytic process, and Monosaccharide catabolic process: EEU98105.1, EEU98106.1, pyk, tpiA, pgk, gap, eno, rpiB, pgi, EEU95984.1, EEU95985.1, pfp, pfp-2, EEU95643.1, rpe, fba, fbp, pfkA
Glycolytic process, and Aldehyde-lyase activity: pyk, tpiA, pgk, gap, eno, pgi, EEU95984.1, EEU95985.1, pfp, pfp-2, fba, fbp, pfkA
Phosphofructokinase, and Gluconeogenesis: pyk, pgi, pfp, pfp-2, fbp, pfkA
Ribosomal protein: rpmH, rpsT, rpsI, rplL, rplJ, rpmG, rplI, EEU97027.1, rpmB, rpmE, rpsB, rpsU, efp, rpmF, rpsO, rpsF, rpsR, rpmA, rplU, rplS, rplQ, rpmJ, rpsN, rpsJ, rpsP, rplT, rpmI
Glycolysis, and Aldehyde-lyase activity: tpiA, pgk, gap, eno, fba
Phosphotransferase system, and Phosphotransferase system (PTS): EEU98179.1, EEU98183.1, EEU98233.1, ptbA, ptsP, EEU97761.1, EEU97640.1, pfkB, EEU97642.1, EEU97189.1, EEU96632.1, EEU94905.1, EEU94907.1
HPr-like superfamily, and PEP-utilising enzyme, N-terminal: ptsP, EEU97761.1, EEU97189.1, EEU96632.1, EEU94905.1
Ribosomal protein: rpsI, rplL, rplJ, rpmG, rplI, rpmB, rpsB, rpmF, rpsO, rpsF, rpsR, rpmA, rplU, rplS, rplQ, rpmJ, rpsN, rpsJ, rpsP, rplT, rpmI
Mixed, incl. Lactose metabolic process, and Enoyl-(Acyl carrier protein) reductase: EEU98233.1, EEU97640.1, pfkB, EEU97642.1, EEU94907.1
Ribosomal protein: rpsI, rplL, rplJ, rplI, rpsB, rpsO, rpsF, rpsR, rpmA, rplU, rplS, rpsN, rpsJ, rpsP
Mixed, incl. Uronic acid metabolic process, and Hexitol metabolic process: EEU97400.1, uxuA, eda, EEU97408.1, kduI, EEU97410.1, EEU97419.1, EEU97420.1, uxaC, EEU94977.1
Uronic acid metabolic process, and Hexitol metabolic process: EEU97400.1, uxuA, EEU97419.1, EEU97420.1, uxaC
